Histidine metabolism in Magnetospirillum caucaseum SO 1
Subsystem of EMBL GEMs Magnetospirillum caucaseum SO 1, a genome-scale metabolic model of Magnetospirillum caucaseum SO 1. It holds 11 reactions and 13 genes.
The model file names no subsystems; reactions are grouped by the subsystem or pathway that their identifiers have in BiGG, VMH, KEGG or MetaCyc, so a group may be only a fragment of its pathway.

- H2O + N-Formyl-L-glutamate => Formate + L-Glutamate + 2 H+ in the cytosol. N-Formyl-L-glutamate amidohydrolase (EC 3.5.1.68), encoded by WP_008620211.1.
- L-Glutamate + 3-(Imidazol-4-yl)-2-oxopropyl phosphate => 2-Oxoglutarate + L-Histidinol phosphate in the cytosol. Histidinol-phosphate transaminase (EC 2.6.1.9), encoded by WP_008616168.1 or WP_008619981.1.
- H2O + L-Histidinol phosphate => L-Histidinol + Phosphate in the cytosol. Histidinol-phosphatase (EC 3.1.3.15), encoded by WP_008616930.1.
- H2O + L-Histidinol + 2 NAD+ => 3 H+ + L-Histidine + 2 NADH in the cytosol. Histidinol dehydrogenase (EC 1.1.1.23), encoded by WP_008617668.1.
- ATP + Alpha-D-Ribose 5-phosphate <=> AMP + H+ + 5-Phospho-alpha-D-ribose 1-diphosphate in the cytosol. Phosphoribosylpyrophosphate synthetase (EC 2.7.6.1), encoded by WP_008620519.1.
- ATP + 5-Phospho-alpha-D-ribose 1-diphosphate => Diphosphate + 1-(5-Phosphoribosyl)-ATP in the cytosol. ATP phosphoribosyltransferase (EC 2.4.2.17), no gene assigned.
- H2O + 1-(5-Phosphoribosyl)-ATP => H+ + Diphosphate + 1-(5-Phosphoribosyl)-AMP in the cytosol. Phosphoribosyl-ATP pyrophosphatase (EC 3.6.1.31), encoded by WP_008616309.1.
- H2O + 1-(5-Phosphoribosyl)-AMP => 1-(5-Phosphoribosyl)-5-[(5-phosphoribosylamino)methylideneamino]imidazole-4-carboxamide in the cytosol. Phosphoribosyl-AMP cyclohydrolase (EC 3.5.4.19), encoded by WP_008616309.1 or WP_008621803.1.
- 1-(5-Phosphoribosyl)-5-[(5-phosphoribosylamino)methylideneamino]imidazole-4-carboxamide <=> 5-[(5-phospho-1-deoxyribulos-1-ylamino)methylideneamino]-1-(5-phosphoribosyl)imidazole-4-carboxamide in the cytosol. 1-(5-phosphoribosyl)-5-[(5-phosphoribosylamino)methylideneamino)imidazole-4-carboxamide isomerase (EC 5.3.1.16), encoded by WP_008616301.1.
- L-Glutamine + 5-[(5-phospho-1-deoxyribulos-1-ylamino)methylideneamino]-1-(5-phosphoribosyl)imidazole-4-carboxamide => 5-Amino-1-(5-Phospho-D-ribosyl)imidazole-4-carboxamide + D-erythro-1-(Imidazol-4-yl)glycerol 3-phosphate + L-Glutamate + H+ in the cytosol. Imidazole-glycerol-3-phosphate synthase (EC 4.1.3.-), encoded by WP_008618560.1 or WP_008618561.1 or (WP_008616308.1 and WP_008618560.1).
- D-erythro-1-(Imidazol-4-yl)glycerol 3-phosphate => H2O + 3-(Imidazol-4-yl)-2-oxopropyl phosphate in the cytosol. Imidazoleglycerol-phosphate dehydratase (EC 4.2.1.19), encoded by WP_008616299.1.

Genes: WP_008617668.1, WP_008616930.1, WP_008616168.1, WP_008619981.1, WP_008618560.1, WP_008618561.1, WP_008616308.1, WP_008616299.1, WP_008620211.1, WP_008616309.1, WP_008621803.1, WP_008616301.1, WP_008620519.1